Folate transport and metabolism - Edaphobacter albus
KEGG pathway edg04981
Organism: Edaphobacter albus (Prokaryotes > Bacteria > Acidobacteriota > Edaphobacter)
The steps and any description are KEGG's general ones. This genome's genes are matched to them by orthology.
Class: Organismal Systems > Digestive system

Genes
* H7846_01790: serine hydroxymethyltransferase [K00600; EC 2.1.2.1]
* metH (H7846_09885): methionine synthase [K00548; EC 2.1.1.13]
